# Staphylococcus argenteus SARG0275

Carbohydrate-active enzymes of this genome, by CAZy family (locus or protein name [GenBank protein]).
Taxonomy ID: 985002
Lineage: cellular organisms; Bacteria; Bacillati; Bacillota; Bacilli; Caryophanales; Staphylococcaceae; Staphylococcus
Glycoside Hydrolases (GH) in 15 proteins; GlycosylTransferases (GT) in 21 proteins; Polysaccharide Lyases (PL) in 1 proteins; Carbohydrate Esterases (CE) in 2 proteins; Carbohydrate-Binding Modules (CBM) in 5 proteins

GH1
  SARG0275_19880 (LacG) [BCR33605.1]
  SARG0275_02200 (BglA) [BCR31837.1]
GH13
  SARG0275_04110 (TreC) [BCR32028.1]
  SARG0275_14170 [BCR33034.1]
GH32
  SARG0275_18460 (ScrB) [BCR33463.1]
GH73
  SARG0275_21490 [BCR33766.1]
  SARG0275_16700 [BCR33287.1]
  SARG0275_21000 [BCR33717.1]
  SARG0275_08380 [BCR32455.1]
  SARG0275_24610 [BCR34078.1]
  SARG0275_09730 [BCR32590.1]
GH170
  SARG0275_01530 [BCR31770.1]
GHnc
  SARG0275_19010 (SceD) [BCR33518.1]
  SARG0275_23780 (IsaA) [BCR33995.1]
  SARG0275_00640 [BCR31681.1]
GT2
  SARG0275_06560 [BCR32273.1]
  SARG0275_24960 (IcaA) [BCR34113.1]
  SARG0275_05920 [BCR32209.1]
  SARG0275_02130 [BCR31830.1]
GT4
  SARG0275_00920 [BCR31709.1]
  SARG0275_05020 [BCR32119.1]
  SARG0275_13670 (BshA) [BCR32984.1]
  SARG0275_01220 (CapL) [BCR31739.1]
  SARG0275_09570 [BCR32574.1]
  SARG0275_05010 [BCR32118.1]
  SARG0275_24650 (GtfA) [BCR34082.1]
GT8
  SARG0275_24640 (GtfB) [BCR34081.1]
GT26
  SARG0275_05880 (TagA) [BCR32205.1]
GT28
  SARG0275_13290 [BCR32946.1]
  SARG0275_09390 [BCR32556.1]
GT51
  SARG0275_13590 [BCR32976.1]
  SARG0275_16270 (SgtA) [BCR33244.1]
  SARG0275_17630 (SgtB) [BCR33380.1]
GT119
  SARG0275_10320 [BCR32649.1]
  SARG0275_18900 [BCR33507.1]
GTnc
  SARG0275_01180 [BCR31735.1]
PL8
  SARG0275_20030 [BCR33620.1]
CE4
  SARG0275_24980 (IcaB) [BCR34115.1]
CE9
  SARG0275_06530 (NagA) [BCR32270.1]
CBM50
  SARG0275_13890 (EbpS) [BCR33006.1]
  SARG0275_07070 [BCR32324.1]
  SARG0275_00730 (SpA) [BCR31690.1]
CBM50+CBM50
  SARG0275_06160 [BCR32233.1]
CBM50+CBM50+CBM50
  SARG0275_04010 (AaA) [BCR32018.1]